# Phytohormone action > brassinosteroid > conjugation and degradation > brassinosteroid hydroxylase (CYP72B)

Organism: Cucumis sativus L.
Source: MapMan bin assignment (PLAZA 5.0)

Genes assigned to this bin (2):
- CsaV3_1G029710
- CsaV3_2G002660

Identifier: 11.3.3.2
Parent bin: Phytohormone action > brassinosteroid > conjugation and degradation
